L-cysteine biosynthesis in Ammonifex thiophilus

Class: Amino-acid biosynthesis. Proteins placed by automatic annotation (unreviewed entries).

Sub-pathway: L-cysteine from L-serine
Step 1 of 2: serine O-acetyltransferase (EC 2.3.1.30). Genes: cysE (DXX99_07745, A0A3D8P3Z8)
  L-serine + acetyl-CoA = O-acetyl-L-serine + CoA [RHEA:24560]
Step 2 of 2: cysteine synthase (EC 2.5.1.47). Genes: cysK (DXX99_03230, A0A3D8P520)
  O-acetyl-L-serine + hydrogen sulfide = L-cysteine + acetate [RHEA:14829]
